L-methionine biosynthesis via de novo pathway in Pseudooceanicola nitratireducens

Class: Amino-acid biosynthesis. Proteins placed by automatic annotation (unreviewed entries).

Sub-pathway: L-homoserine from L-aspartate
Step 1 of 3: aspartate kinase (EC 2.7.2.4). Genes: SAMN05421762_2823 (A0A1I1N7V0)
  L-aspartate + ATP = 4-phospho-L-aspartate + ADP [RHEA:23776]
Step 2 of 3: aspartate-semialdehyde dehydrogenase (EC 1.2.1.11). Genes: asd (SAMN05421762_0460, A0A1I1I1J1)
  L-aspartate 4-semialdehyde + phosphate + NADP(+) = 4-phospho-L-aspartate + NADPH + H(+) [RHEA:24284]

Sub-pathway: O-acetyl-L-homoserine from L-homoserine
Step 1 of 1: homoserine O-acetyltransferase (EC 2.3.1.31). Genes: metAA (SAMN05421762_2187, A0A1I1LYF7)
  L-homoserine + acetyl-CoA = O-acetyl-L-homoserine + CoA [RHEA:13701]

Not placed at a step:
Other members. Genes: SAMN05421762_2372 (A0A1I1MK46)
